A KEGG organism pathway
Organism: Chlamydotis macqueenii (Macqueen's bustard) (Eukaryotes > Animals > Birds > other Neoaves)
Genes are placed on KEGG's reference pathway by orthology. The organism may not use every step.

[Reactions]
  Riboflavin => FMN. ATP + Riboflavin <=> ADP + FMN (R00549, EC 2.7.1.26). Catalysed by riboflavin kinase: RFK (104474659), 104476083.
  FMN => Riboflavin. FMN + H2O <=> Riboflavin + Orthophosphate (R00548, EC 3.1.3.2). Catalysed by low molecular weight phosphotyrosine protein phosphatase: ACP1 (104482181); lysosomal acid phosphatase: ACP2 (104480690).
  FAD => FMN. FAD + H2O <=> AMP + FMN (R00160, EC 3.6.1.9). Catalysed by ectonucleotide pyrophosphatase/phosphodiesterase family member 1/3: ENPP3 (104474352), ENPP1 (104475927).

Name of this pathway: Riboflavin metabolism - Chlamydotis macqueenii (Macqueen's bustard)
KEGG pathway cmac00740
Class: Metabolism > Metabolism of cofactors and vitamins
